GMP biosynthesis in Nitrosomonas mobilis

Class: Purine metabolism. Proteins placed by automatic annotation (unreviewed entries).

Sub-pathway: GMP from XMP (L-Gln route)
Step 1 of 1: GMP synthase (glutamine-hydrolyzing) (EC 6.3.5.2). Genes: guaA (NSMM_490074, A0A1G5SG60)
  XMP + L-glutamine + ATP + H2O = GMP + L-glutamate + AMP + diphosphate + 2 H(+) [RHEA:11680]
